Cell wall organisation > hemicellulose > xylan > biosynthesis > glucuronosyltransferase activities > glucuronosyltransferase (GUX)
Zea mays, MapMan bin assignment (PLAZA 5.0)

Identifier: 21.2.2.1.2.1
Parent bin: Cell wall organisation > hemicellulose > xylan > biosynthesis > glucuronosyltransferase activities

Genes assigned to this bin (6):
LOC100191941, LOC100193311, LOC100272808, LOC100286027, LOC103627281, LOC103652398
